Organism: Lotus japonicus
Source: MapMan bin assignment (PLAZA 5.0)

Genes assigned to this bin (1):
- Lj1g0005278

MapMan bin: Carbohydrate metabolism > plastidial glycolysis > triosephosphate isomerase
Identifier: 3.12.3
Parent bin: Carbohydrate metabolism > plastidial glycolysis
